Organism: Arthrobacter wenxiniae. Proteins placed by automatic annotation (unreviewed entries).

Sub-pathway: L-valine from pyruvate
Step 1 of 4: acetolactate synthase (EC 2.2.1.6). Genes: ilvN (G6034_03450, A0A7Y7IEG2), G6034_03455 (A0A7Y7IEH4)
  2 pyruvate + H(+) = (2S)-2-acetolactate + CO2 [RHEA:25249]
Step 2 of 4: ketol-acid reductoisomerase (NADP(+)) (EC 1.1.1.86); ketol-acid reductoisomerase [NAD(P)(+)] (EC 1.1.1.383). Genes: ilvC (G6034_03445, A0A7Y7IEF5)
  (2R)-2,3-dihydroxy-3-methylbutanoate + NADP(+) = (2S)-2-acetolactate + NADPH + H(+) [RHEA:22068]
  (2R,3R)-2,3-dihydroxy-3-methylpentanoate + NADP(+) = (S)-2-ethyl-2-hydroxy-3-oxobutanoate + NADPH + H(+) [RHEA:13493]
Step 3 of 4: dihydroxy-acid dehydratase (EC 4.2.1.9). Genes: ilvD (G6034_11085, A0A7Y7IH92)
  (2R)-2,3-dihydroxy-3-methylbutanoate = 3-methyl-2-oxobutanoate + H2O [RHEA:24809]
  (2R,3R)-2,3-dihydroxy-3-methylpentanoate = (S)-3-methyl-2-oxopentanoate + H2O [RHEA:27694]
Step 3 of 4: dihydroxy-acid dehydratase (EC 4.2.1.9). Genes: ilvD (G6034_03460, A0A7Y7IEH1)
  (2R,3R)-2,3-dihydroxy-3-methylpentanoate = (S)-3-methyl-2-oxopentanoate + H2O [RHEA:27694]
  (2R)-2,3-dihydroxy-3-methylbutanoate = 3-methyl-2-oxobutanoate + H2O [RHEA:24809]
Step 4 of 4: branched-chain-amino-acid transaminase (EC 2.6.1.42). Genes: G6034_03375 (A0A7Y7IEF0)
  L-leucine + 2-oxoglutarate = 4-methyl-2-oxopentanoate + L-glutamate [RHEA:18321]
  L-valine + 2-oxoglutarate = 3-methyl-2-oxobutanoate + L-glutamate [RHEA:24813]
  L-isoleucine + 2-oxoglutarate = (S)-3-methyl-2-oxopentanoate + L-glutamate [RHEA:24801]

Pathway: L-valine biosynthesis (amino-acid biosynthesis) in Arthrobacter wenxiniae.
